Aeromonas_bestiarum_S24_bc24_testmultiplegenomes (TheMEMOLab/SalmonMicrobialGenomeAtlas_SMGA): biotin biosynthesis I
Organism: Aeromonas bestiarum
8 reactions and 11 genes.
The model file names no subsystems; reactions are grouped by the subsystem or pathway that their identifiers have in BiGG, VMH, KEGG or MetaCyc, so a group may be only a fragment of its pathway.

- 2 S-Adenosyl-L-methionine + L-Cysteine + Dethiobiotin → 2 L-Methionine + L-Alanine + Biotin + 2 5'-Deoxyadenosine in the cytosol. biotin synthase (EC 2.8.1.6), encoded by Aeromonas_bestiarum_S24_bc24__testmultiplegenomes.RAST.CDS.3583.
- Malonyl-[acyl-carrier protein] + Malonyl-acp-methyl-ester ⇌ CO2 + ACP + 3-Ketoglutaryl-ACP-methyl-ester in the cytosol. 3 oxo glutaryl acp methyl ester synthase, encoded by Aeromonas_bestiarum_S24_bc24__testmultiplegenomes.RAST.CDS.2620 or Aeromonas_bestiarum_S24_bc24__testmultiplegenomes.RAST.CDS.1613 or Aeromonas_bestiarum_S24_bc24__testmultiplegenomes.RAST.CDS.2879 or Aeromonas_bestiarum_S24_bc24__testmultiplegenomes.RAST.CDS.1610 or Aeromonas_bestiarum_S24_bc24__testmultiplegenomes.RAST.CDS.1596.
- H+ + NADPH + 3-Ketoglutaryl-ACP-methyl-ester ⇌ NADP+ + 3-Hydroxyglutaryl-ACP-methyl-ester in the cytosol. 3 oxo glutaryl acp methyl ester reductase (EC 1.1.1.100), encoded by Aeromonas_bestiarum_S24_bc24__testmultiplegenomes.RAST.CDS.1612 or Aeromonas_bestiarum_S24_bc24__testmultiplegenomes.RAST.CDS.2881.
- 3-Hydroxyglutaryl-ACP-methyl-ester → H2O + Enoylglutaryl-ACP-methyl-esters in the cytosol. RXN 11477c (EC 4.2.1.59), encoded by Aeromonas_bestiarum_S24_bc24__testmultiplegenomes.RAST.CDS.3953.
- H+ + NADPH + Enoylglutaryl-ACP-methyl-esters ⇌ NADP+ + Glutaryl-ACP-methyl-esters in the cytosol. RXN 11478c (EC 1.3.1.10), encoded by Aeromonas_bestiarum_S24_bc24__testmultiplegenomes.RAST.CDS.2437 or Aeromonas_bestiarum_S24_bc24__testmultiplegenomes.RAST.CDS.570.
- Malonyl-[acyl-carrier protein] + Glutaryl-ACP-methyl-esters → CO2 + ACP + 3-Ketopimeloyl-ACP-methyl-esters in the cytosol. RXN 11479c (EC 2.3.1.41), encoded by Aeromonas_bestiarum_S24_bc24__testmultiplegenomes.RAST.CDS.2620 or Aeromonas_bestiarum_S24_bc24__testmultiplegenomes.RAST.CDS.1610 or Aeromonas_bestiarum_S24_bc24__testmultiplegenomes.RAST.CDS.1596 or Aeromonas_bestiarum_S24_bc24__testmultiplegenomes.RAST.CDS.1613.
- H+ + NADPH + 3-Ketopimeloyl-ACP-methyl-esters ⇌ NADP+ + 3-hydroxypimeloyl-ACP-methyl-esters in the cytosol. 3 oxo pimeloyl acp methyl ester reductase (EC 1.1.1.100), encoded by Aeromonas_bestiarum_S24_bc24__testmultiplegenomes.RAST.CDS.1612 or Aeromonas_bestiarum_S24_bc24__testmultiplegenomes.RAST.CDS.2881.
- 3-hydroxypimeloyl-ACP-methyl-esters → H2O + Enoylpimeloyl-ACP-methyl-esters in the cytosol. RXN 11481c (EC 4.2.1.59), encoded by Aeromonas_bestiarum_S24_bc24__testmultiplegenomes.RAST.CDS.3953.

Genes: Aeromonas_bestiarum_S24_bc24__testmultiplegenomes.RAST.CDS.3583, Aeromonas_bestiarum_S24_bc24__testmultiplegenomes.RAST.CDS.1612, Aeromonas_bestiarum_S24_bc24__testmultiplegenomes.RAST.CDS.2881, Aeromonas_bestiarum_S24_bc24__testmultiplegenomes.RAST.CDS.3953, Aeromonas_bestiarum_S24_bc24__testmultiplegenomes.RAST.CDS.2437, Aeromonas_bestiarum_S24_bc24__testmultiplegenomes.RAST.CDS.570, Aeromonas_bestiarum_S24_bc24__testmultiplegenomes.RAST.CDS.2620, Aeromonas_bestiarum_S24_bc24__testmultiplegenomes.RAST.CDS.1610, Aeromonas_bestiarum_S24_bc24__testmultiplegenomes.RAST.CDS.1596, Aeromonas_bestiarum_S24_bc24__testmultiplegenomes.RAST.CDS.1613, Aeromonas_bestiarum_S24_bc24__testmultiplegenomes.RAST.CDS.2879